Organism: Phyllostachys edulis
Source: MapMan bin assignment (PLAZA 5.0)

Helicase component MTR4/HEN2 (4):
PH02Gene06341, PH02Gene09105, PH02Gene30112, PH02Gene41489

Component RBM7 (1):
PH02Gene15540

Component ZCCHC8 (2):
PH02Gene10537, PH02Gene44858

MapMan bin: RNA processing > RNA surveillance > exosome complex > associated co-factor activities > Nuclear Exosome Targeting (NEXT) activation complex
Identifier: 16.4.1.2.3
Parent bin: RNA processing > RNA surveillance > exosome complex > associated co-factor activities
Child terms with annotated genes: RNA processing > RNA surveillance > exosome complex > associated co-factor activities > Nuclear Exosome Targeting (NEXT) activation complex > RNA helicase component MTR4/HEN2 (4); RNA processing > RNA surveillance > exosome complex > associated co-factor activities > Nuclear Exosome Targeting (NEXT) activation complex > component RBM7 (1); RNA processing > RNA surveillance > exosome complex > associated co-factor activities > Nuclear Exosome Targeting (NEXT) activation complex > component ZCCHC8 (2)
